Organism: Lotus japonicus
Source: MapMan bin assignment (MapMan store resource 543)

Genes assigned to this bin (1):
- lotjagi2g1v0157200

MapMan bin: Multi-process regulation > phosphatidylinositol and inositol phosphate system > degradation > phosphatidylinositol 3-phosphate phosphatase (MTM)
Identifier: 27.6.2.5
Parent bin: Multi-process regulation > phosphatidylinositol and inositol phosphate system > degradation
